(3S)-linalool biosynthesis

Organism: Oryza barthii
Source: ObarthiiCyc enzyme list, placed on PMN pathways by enzyme name (computationally predicted pathway/genome database)

Identifier: PWY-7141
Synonyms: (S)-linalool biosynthesis; S-(+)-linalool biosynthesis
Pathway class: Aroma Compound Biosynthesis; Linalool Biosynthesis
Linked pathways: prenyl diphosphate -> mevalonate pathway I
Expected taxonomic range: Eukaryota
Expected taxonomic range: Eukaryota
References: PMID 15031409, 17440821, 15668008, 21488169, 11848932, 7864636, 20675444

Summary (from the reference record of this pathway):
General Background Linalool (3,7-dimethyl-1,6-octadien-3-ol), also spelt linaloöl) is an acyclic monoterpene alcohol with a pleasant fragrance associated with a diverse array of plants [PMID 7522061]. It is found in lavender, bergamot, jasmine, basil, rosemary, sage, star-anise, cinnamon, clove, nutmeg, coriander, cardamom, ginger, black pepper and mandarin, and is one of the three terpene compounds principally responsible for Muscat aroma. Linalool is a primary compound in floral scent research. Both enantiomeric forms, (3R)-linalool and (3S)-linalool, occur in nature. Linalool is involved as an attractant in plant interactions with pollinators, herbivores and parasitoids. It has also been shown to be induced by artificial wounding and by jasmonic acid [PMID 17440821]. The de novo synthesis of linalool has been demonstrated in floral tissues [PMID 17440821], barks and roots. Junipers, dicots and monocots emit linalool along with other monoterpenoids. Even though fungi typically do not produce monoterpenes, the de novo synthesis of linalool was demonstrate in some fungi, including the wine yeast strain, Saccharomyces cerevisiae M522, in the absence of grape derived precursors [PMID 15668008]. Recently, it has been demonstrated that linalool is a potent precursor for an advanced biofuel. It can be chemically converted to 1-methyl-cyclopent-2-enol and isobutylene. Dehydration of the alcohol gives rise to methylcyclopentadiene dimers which can be converted into a high density fuel [PMID 21488169]. About this Pathway This pathway naturally occurs in the plant Clarkia breweri, which produces a variety of terpenoids, with (3S)-linalool being a predominant one. GPP synthase (GPPS) catalyzes the synthesis of the C10 monoterpene geranyl diphosphate (GPP) from the C5 compounds isopentenyl diphosphate and dimethylallyl diphosphate [PMID 11848932]. A cDNA encoding the small subunit of the enzyme was isolated from Clarkia breweri and shown to have 45% amino acid sequence identity to the Mentha x piperita GPPS small subunit (GPPS.SSU) [PMID 15031409]. When the Clarkia breweri small subunit was coexpressed with the large subunit of GPPS from Mentha x piperita, it demonstrated geranyl diphosphate synthase activity in vitro [PMID 15031409]. The gene encoding the large subunit of the enzyme has not yet been isolated from Clarkia breweri. (3S)-linalool is produced in a single step from geranylpyrophosphate (GPP) by the monomeric enzyme EC 4.2.3.25, S-linalool synthase (LIS) [PMID 7864636]. LIS activity is detected only in floral tissues of the plant. The pathway was engineered in Saccharomyces cerevisiae to promote the production of (3S)-linalool for commercial purposes. The HMG genes were mutated in Saccharomyces cerevisiae to increase flux through the mevalonate pathway, giving rise to a higher yield of the precursor geranyl diphosphate. The Clarkia breweri Lis gene was simultaneously introduced to produce (S)-linalool synthase which led to enhanced synthesis of (3S)-linalool in yeast [PMID 20675444].

Steps:
1. prenyl diphosphate + 3-methylbut-3-en-1-yl diphosphate => geranyl diphosphate + diphosphate (EC 2.5.1.1; GPPSYN-RXN)
   enzyme: geranyl diphosphate synthase, encoded by OBART08G05430, OBART07G19970
2. geranyl diphosphate + H2O => (3S)-linalool + diphosphate (EC 4.2.3.25; 4.2.3.25-RXN)
   enzyme: (3S)-linalool synthase, encoded by OBART10G14050, OBART02G01670

Genes (4): OBART08G05430, OBART07G19970, OBART10G14050, OBART02G01670
